A KEGG organism pathway
Organism: Actinacidiphila reveromycinica (Prokaryotes > Bacteria > Actinomycetota > Actinacidiphila)
Derived from the reference map by orthology, which does not show that the pathway is active here.

## Reaction sequence 1 (genes listed for only part of it)
1. GTP => Formamidopyrimidine nucleoside triphosphate. GTP + H2O <=> Formamidopyrimidine nucleoside triphosphate (R00428, EC 3.5.4.16). Catalysed by GTP cyclohydrolase IA: RVR_4029.
2. Formamidopyrimidine nucleoside triphosphate => 2,5-Diaminopyrimidine nucleoside triphosphate. Formamidopyrimidine nucleoside triphosphate + H2O <=> 2,5-Diaminopyrimidine nucleoside triphosphate + Formate (R05046, EC 3.5.4.16). Catalysed by GTP cyclohydrolase IA: RVR_4029.
3. 2,5-Diaminopyrimidine nucleoside triphosphate <=> 2,5-Diamino-6-(5'-triphosphoryl-3',4'-trihydroxy-2'-oxopentyl)-amino-4-oxopyrimidine (R05048, EC 3.5.4.16). Catalysed by GTP cyclohydrolase IA: RVR_4029.
4. 2,5-Diamino-6-(5'-triphosphoryl-3',4'-trihydroxy-2'-oxopentyl)-amino-4-oxopyrimidine => 7,8-Dihydroneopterin 3'-triphosphate. 7,8-Dihydroneopterin 3'-triphosphate + H2O <=> 2,5-Diamino-6-(5'-triphosphoryl-3',4'-trihydroxy-2'-oxopentyl)-amino-4-oxopyrimidine (R04639, EC 3.5.4.16). Catalysed by GTP cyclohydrolase IA: RVR_4029.
5. 7,8-Dihydroneopterin 3'-triphosphate => Dihydroneopterin phosphate. Reaction R04638. No gene is listed for this step.
6. Dihydroneopterin phosphate => 7,8-Dihydroneopterin. Reaction R04621. No gene is listed for this step.
Alternative to steps 5-6: 7,8-Dihydroneopterin 3'-triphosphate => 7,8-Dihydroneopterin. 7,8-Dihydroneopterin 3'-triphosphate + 3 H2O <=> 7,8-Dihydroneopterin + 3 Orthophosphate (R04620, EC 3.1.3.1). Catalysed by alkaline phosphatase D: RVR_1553.
7. 7,8-Dihydroneopterin => 6-(Hydroxymethyl)-7,8-dihydropterin. 7,8-Dihydroneopterin <=> Glycolaldehyde + 6-(Hydroxymethyl)-7,8-dihydropterin (R03504, EC 4.1.2.25). Catalysed by 7,8-dihydroneopterin aldolase/epimerase/oxygenase: RVR_4021.
8. 6-(Hydroxymethyl)-7,8-dihydropterin => 6-Hydroxymethyl-7,8-dihydropterin diphosphate. ATP + 6-(Hydroxymethyl)-7,8-dihydropterin <=> AMP + 6-Hydroxymethyl-7,8-dihydropterin diphosphate (R03503, EC 2.7.6.3). Catalysed by 2-amino-4-hydroxy-6-hydroxymethyldihydropteridine diphosphokinase: RVR_4022.
9. From the product of step 7: 6-(Hydroxymethyl)-7,8-dihydropterin => Dihydropteroate. 6-(Hydroxymethyl)-7,8-dihydropterin + 4-Aminobenzoate <=> Dihydropteroate + H2O (R03066, EC 2.5.1.15). Catalysed by dihydropteroate synthase: RVR_4024.
10. From the product of step 8: 6-Hydroxymethyl-7,8-dihydropterin diphosphate => Dihydropteroate. 6-Hydroxymethyl-7,8-dihydropterin diphosphate + 4-Aminobenzoate <=> Diphosphate + Dihydropteroate (R03067, EC 2.5.1.15). Catalysed by dihydropteroate synthase: RVR_4024.
11. Dihydropteroate => Dihydrofolate. ATP + Dihydropteroate + L-Glutamate <=> ADP + Orthophosphate + Dihydrofolate (R02237, EC 6.3.2.12, 6.3.2.17). Catalysed by dihydrofolate synthase / folylpolyglutamate synthase: RVR_3156.
12. Dihydrofolate <=> Tetrahydrofolate. Reaction R00936 or R00939. No gene is listed for this step.

## Reaction sequence 2 (genes listed for only part of it)
1. GTP => (8S)-3',8-Cyclo-7,8-dihydroguanosine 5'-triphosphate. GTP + S-Adenosyl-L-methionine + Reduced acceptor <=> (8S)-3',8-Cyclo-7,8-dihydroguanosine 5'-triphosphate + 5'-Deoxyadenosine + L-Methionine + Acceptor (R09394, EC 4.1.99.22). Catalysed by GTP 3',8-cyclase: RVR_1896.
2. (8S)-3',8-Cyclo-7,8-dihydroguanosine 5'-triphosphate => Precursor Z. (8S)-3',8-Cyclo-7,8-dihydroguanosine 5'-triphosphate + H2O <=> Precursor Z + Diphosphate (R11372, EC 4.6.1.17). Catalysed by cyclic pyranopterin monophosphate synthase: RVR_3757.
3. Precursor Z => Molybdopterin. Precursor Z + 2 Thiocarboxy-[sulfur-carrier protein] <=> Molybdopterin + 2 Sulfur-carrier protein (R09395, EC 2.8.1.12). Catalysed by molybdopterin synthase catalytic subunit: RVR_6813.
4. Molybdopterin => Adenylated molybdopterin. Reaction R09726. No gene is listed for this step.
5. Adenylated molybdopterin => Molybdoenzyme molybdenum cofactor. Reaction R09735. No gene is listed for this step.

## Further reactions
GTP => 2,5-Diamino-6-(5-phospho-D-ribosylamino)pyrimidin-4(3H)-one. GTP + 4 H2O <=> Formate + 2,5-Diamino-6-(5-phospho-D-ribosylamino)pyrimidin-4(3H)-one + 2 Orthophosphate (R00425, EC 3.5.4.25). Catalysed by GTP cyclohydrolase II: RVR_3749; 3,4-dihydroxy 2-butanone 4-phosphate synthase / GTP cyclohydrolase II: RVR_1041.
7,8-Dihydroneopterin => 7,8-Dihydroxanthopterin. 7,8-Dihydroneopterin + Oxygen <=> 7,8-Dihydroxanthopterin + Formate + Glycolaldehyde (R11037, EC 1.13.11.81). Catalysed by 7,8-dihydroneopterin aldolase/epimerase/oxygenase: RVR_4021.
7,8-Dihydroneopterin <=> 7,8-Dihydromonapterin (R11073, EC 5.1.99.8). Catalysed by 7,8-dihydroneopterin aldolase/epimerase/oxygenase: RVR_4021.
Tetrahydrofolate <=> THF-L-glutamate. ATP + Tetrahydrofolate + L-Glutamate <=> ADP + Orthophosphate + THF-L-glutamate (R00942, EC 6.3.2.17). Catalysed by dihydrofolate synthase / folylpolyglutamate synthase: RVR_3156.
4a-Hydroxytetrahydrobiopterin => Dihydrobiopterin. 4a-Hydroxytetrahydrobiopterin <=> Dihydrobiopterin + H2O (R04734, EC 4.2.1.96). Catalysed by 4a-hydroxytetrahydrobiopterin dehydratase: RVR_1555.
Chorismate => 4-Amino-4-deoxychorismate. Chorismate + L-Glutamine <=> 4-Amino-4-deoxychorismate + L-Glutamate (R01716, EC 2.6.1.85). Catalysed by para-aminobenzoate synthetase component II: RVR_5067; para-aminobenzoate synthetase component I: RVR_1187.
THF-polyglutamate <=> THF-polyglutamate. ATP + THF-polyglutamate(n) + L-Glutamate <=> ADP + Orthophosphate + THF-polyglutamate(n+1) (R04241, EC 6.3.2.17). Catalysed by dihydrofolate synthase / folylpolyglutamate synthase: RVR_3156.

Name of this pathway: Folate biosynthesis - Actinacidiphila reveromycinica
KEGG pathway arev00790
Class: Metabolism > Metabolism of cofactors and vitamins
